A KEGG organism pathway
Organism: Mesomycoplasma molare (Prokaryotes > Bacteria > Mycoplasmatota > Mesomycoplasma)
Derived from the reference map by orthology, which does not show that the pathway is active here.
Only part of this genome's gene assignments is listed here.

## Reactions
- Dihydrolipoylprotein => Lipoylprotein. Dihydrolipoylprotein + NAD+ <=> Lipoylprotein + NADH + H+ (R03815, EC 1.8.1.4). Catalysed by dihydrolipoyl dehydrogenase: lpdA (NX772_00915).
- 2-Phospho-D-glycerate <=> 3-Phospho-D-glycerate (R01518, EC 5.4.2.12). Catalysed by 2,3-bisphosphoglycerate-independent phosphoglycerate mutase: gpmI (NX772_01130).

The pathway described above: Glycine, serine and threonine metabolism - Mesomycoplasma molare
KEGG pathway mmol00260
Class: Metabolism > Amino acid metabolism

Serine is derived from 3-phospho-D-glycerate, an intermediate of glycolysis, and glycine is derived from serine. Threonine is an essential amino acid, which animals cannot synthesize. In bacteria and plants, threonine is derived from aspartate.
